Organism: Arabidopsis thaliana
Source: MapMan bin assignment (MapMan store resource 532)

Genes assigned to this bin (1):
- AT1G67785 (uncharacterized protein)

MapMan bin: Cellular respiration > oxidative phosphorylation > NADH dehydrogenase complex > non-core modules > beta subcomplex > component NDUFB5/SGDH
Identifier: 2.4.1.4.2.5
Parent bin: Cellular respiration > oxidative phosphorylation > NADH dehydrogenase complex > non-core modules > beta subcomplex
